One subsystem of AGORA2 Klebsiella michiganensis M1, a genome-scale metabolic model of Klebsiella michiganensis M1, version 2.01: 9 reactions and 9 genes.
Reactions are grouped by the subsystem they have in other AGORA2 strains.

1. homocitrate synthase, EC 2.3.3.14
   Acetyl-CoA + 2-Oxoglutarate + Water → Coenzyme A + proton + Homocitrate  (cytoplasm)
   Genes: Klebsiella_michiganensis_M1__.RAST.CDS.4723

2. L-2-Amino-6-oxopimelate conversion to 2,3,4,5-Tetrahydrodipicolinate (spontaneous)
   L-2-Amino-6-oxopimelate → Water + proton + 2,3,4,5-Tetrahydrodipicolinate  (cytoplasm)

3. tetrahydrodipicolinate succinylase, EC 2.3.1.117
   Water + Succinyl-CoA + 2,3,4,5-Tetrahydrodipicolinate → Coenzyme A + N-Succinyl-2-L-amino-6-oxoheptanedioate  (cytoplasm)
   Genes: Klebsiella_michiganensis_M1__.RAST.CDS.2062

4. succinyldiaminopimelate transaminase, EC 2.6.1.17
   2-Oxoglutarate + N-Succinyl-LL-2,6-diaminoheptanedioate ⇌ L-glutamate + N-Succinyl-2-L-amino-6-oxoheptanedioate  (cytoplasm)
   Genes: Klebsiella_michiganensis_M1__.RAST.CDS.630

5. succinyl-diaminopimelate desuccinylase, EC 3.5.1.18
   Water + N-Succinyl-LL-2,6-diaminoheptanedioate → LL-2,6-Diaminoheptanedioate + Succinate  (cytoplasm)
   Genes: Klebsiella_michiganensis_M1__.RAST.CDS.5171

6. diaminopimelate epimerase, EC 5.1.1.7
   LL-2,6-Diaminoheptanedioate ⇌ meso-2,6-Diaminoheptanedioate  (cytoplasm)
   Genes: Klebsiella_michiganensis_M1__.RAST.CDS.1277

7. diaminopimelate decarboxylase, EC 4.1.1.20
   meso-2,6-Diaminoheptanedioate + proton → Carbon dioxide + L-lysine  (cytoplasm)
   Genes: Klebsiella_michiganensis_M1__.RAST.CDS.32

8. Lysine 2,3-aminomutase (EC 5.4.3.2)
   L-lysine ⇌ (3S)-3,6-Diaminohexanoate  (cytoplasm)
   Genes: Klebsiella_michiganensis_M1__.RAST.CDS.1505

9. lysine decarboxylase, EC 4.1.1.18
   proton + L-lysine → 1,5-Diaminopentane + Carbon dioxide  (cytoplasm)
   Genes: Klebsiella_michiganensis_M1__.RAST.CDS.2440 or Klebsiella_michiganensis_M1__.RAST.CDS.2085

Genes: Klebsiella_michiganensis_M1__.RAST.CDS.32, Klebsiella_michiganensis_M1__.RAST.CDS.1277, Klebsiella_michiganensis_M1__.RAST.CDS.4723, Klebsiella_michiganensis_M1__.RAST.CDS.1505, Klebsiella_michiganensis_M1__.RAST.CDS.2440, Klebsiella_michiganensis_M1__.RAST.CDS.2085, Klebsiella_michiganensis_M1__.RAST.CDS.5171, Klebsiella_michiganensis_M1__.RAST.CDS.630, Klebsiella_michiganensis_M1__.RAST.CDS.2062

Subsystem: Lysine metabolism